Phospholipid metabolism in Ureibacillus yapensis

Class: Lipid metabolism. Proteins placed by automatic annotation (unreviewed entries).

Member: acyl phosphate:glycerol-3-phosphate acyltransferase (EC 2.3.1.275). Genes: plsY (D1B33_11920, A0A396S5M3), plsY (D1B33_07815, A0A396S9K5)
  an acyl phosphate + sn-glycerol 3-phosphate = a 1-acyl-sn-glycero-3-phosphate + phosphate [RHEA:34075]
Member: phosphate acyltransferase (EC 2.3.1.274). Genes: plsX (D1B33_02190, A0A396SDC2)
  a fatty acyl-[ACP] + phosphate = an acyl phosphate + holo-[ACP] [RHEA:42292]
